A KEGG organism pathway
Organism: Vigna angularis (adzuki bean) (Eukaryotes > Plants > Eudicots > Pea family)
Projected from a reference pathway through KEGG orthologs, so not all of it need apply to this organism.

## Genes
108318957: probable pre-mRNA-splicing factor ATP-dependent RNA helicase DEAH5 [K12818; EC 5.6.2.6]
108319261: serine/arginine-rich splicing factor RS31 [K12893]
108319385: sm-like protein LSM5 [K12624]
108319632: heat shock cognate 70 kDa protein 2 [K03283]
108320004: zinc finger CCCH domain-containing protein 49 [K12872]
108320180: heat shock 70 kDa protein [K03283]
108320371: uncharacterized protein LOC108320371 isoform X1 [K12869]
108320666: heat shock 70 kDa protein [K03283]
108320679: DEAD-box ATP-dependent RNA helicase 15 [K12812; EC 5.6.2.7]
108320739: uncharacterized protein LOC108320739 [K12831]
108320766: serine/arginine-rich SC35-like splicing factor SCL33 isoform X1 [K12900]
108320789: RNA-binding protein Y14 [K12876]
108320878: serine/arginine-rich splicing factor SC35 [K12891]
108320881: DEAD-box ATP-dependent RNA helicase 42 [K12811; EC 5.6.2.7]
108320900: protein RDM16 isoform X1 [K12843]
108321005: DEAD-box ATP-dependent RNA helicase 15 [K12812; EC 5.6.2.7]
108321045: protein pleiotropic regulatory locus 1 [K12862]
108321142: eukaryotic initiation factor 4A-3 [K13025; EC 5.6.2.7]
108321244: serine/arginine-rich splicing factor SR45a [K12897]
108321365: uncharacterized protein At4g14342 isoform X1 [K12832]
108321630: heat shock 70 kDa protein 4-like [K03283]
108321631: heat shock 70 kDa protein 4 [K03283]
108321632: heat shock cognate 70 kDa protein 2 [K03283]
108321720: heat shock 70 kDa protein 4 [K03283]
108321721: heat shock cognate 70 kDa protein isoform X1 [K03283]
108321741: glycine-rich RNA-binding protein 3, mitochondrial [K12741]
108321947: serine/arginine-rich SC35-like splicing factor SCL28 [K12900]
108322069: probable splicing factor 3A subunit 1 [K12825]
108322113: probable small nuclear ribonucleoprotein F [K11098]
108322149: uncharacterized protein LOC108322149 [K11097]
108322185: uncharacterized protein LOC108322185 [K12846]
108322459: splicing factor U2af small subunit B [K12836]
108323002: heat shock cognate 70 kDa protein 2 [K03283]
108323048: glycine-rich RNA-binding protein blt801 isoform X1 [K12741]
108323197: small nuclear ribonucleoprotein SmD1a [K11087]
108323351: DEAD-box ATP-dependent RNA helicase 20 [K12823; EC 5.6.2.7]
108323393: uncharacterized protein LOC108323393 [K11096]
108323404: THO complex subunit 2 [K12879]
108323870: DNA-damage-repair/toleration protein DRT111, chloroplastic [K12840]
108324239: serine/arginine-rich SC35-like splicing factor SCL33 [K12900]
108324273: uncharacterized protein LOC108324273 isoform X1 [K12871]
108324870: uncharacterized protein LOC108324870 [K12868]
108324908: U1 small nuclear ribonucleoprotein C [K11095]
108325016: protein HSH49 [K12831]
108325031: U1 small nuclear ribonucleoprotein C [K11095]
108325253: probable U6 snRNA-associated Sm-like protein LSm4 isoform X1 [K12623]
108325804: pre-mRNA-splicing factor 38 [K12849]
108325837: pre-mRNA-processing protein 40A [K12821]
108325842: spliceosome-associated protein 130 A [K12830]
108325854: protein RDM16 [K12843]
108325970: splicing factor U2af large subunit B [K12837]
108325995: heat shock cognate 70 kDa protein 2 [K03283]
108326053: U4/U6 small nuclear ribonucleoprotein PRP4-like protein [K12662]
108326172: uncharacterized protein LOC108326172 isoform X3 [K12865]
108326217: serine/arginine-rich splicing factor RS40 isoform X1 [K12893]
108326298: probable pre-mRNA-splicing factor ATP-dependent RNA helicase DEAH2 isoform X1 [K12820; EC 5.6.2.6]
108326316: pre-mRNA-processing factor 19 [K10599; EC 2.3.2.27]
108326767: small nuclear ribonucleoprotein SmD1a [K11087]
108327034: UBP1-associated protein 2C [K12741]
108327122: uncharacterized protein LOC108327122 [K11097]
108327765: sm-like protein LSM6A [K12625]
108327892: probable U6 snRNA-associated Sm-like protein LSm4 [K12623]
108327922: uncharacterized protein LOC108327922 [K12848]
108328059: probable small nuclear ribonucleoprotein G isoform X1 [K11099]
108328980: serine/arginine-rich splicing factor RS2Z32 isoform X1 [K12896]
108328982: serine/arginine-rich splicing factor RS2Z32 isoform X1 [K12896]
108328991: uncharacterized protein LOC108328991 isoform X2 [K12830]
108329033: ATP-dependent RNA helicase DEAH12, chloroplastic [K12818; EC 5.6.2.6]
108329106: UBP1-associated protein 2A [K12741]
108329125: serine/arginine-rich-splicing factor SR34 [K12890]
108329148: nuclear cap-binding protein subunit 1 [K12882]
108329153: U4/U6 small nuclear ribonucleoprotein Prp31 homolog isoform X1 [K12844]
108329173: probable pre-mRNA-splicing factor ATP-dependent RNA helicase DEAH2 isoform X1 [K12820; EC 5.6.2.6]
108329179: uncharacterized protein LOC108329179 [K12875]
108329180: THO complex subunit 4D isoform X2 [K12881]
108329223: DEAD-box ATP-dependent RNA helicase 24 [K12835; EC 5.6.2.7]
108329437: peptidyl-prolyl cis-trans isomerase CYP18-2 [K12733; EC 5.2.1.8]
108329562: glycine-rich RNA-binding protein 3, mitochondrial isoform X1 [K12741]
108329674: uncharacterized protein LOC108329674 [K12857]
108330500: uncharacterized protein LOC108330500 [K11086]
108330741: stromal 70 kDa heat shock-related protein, chloroplastic [K03283]
108330794: probable small nuclear ribonucleoprotein F isoform X1 [K11098]
108331620: pre-mRNA-splicing factor ATP-dependent RNA helicase DEAH1 isoform X1 [K12813; EC 5.6.2.6]
108331657: DEAD-box ATP-dependent RNA helicase 15 isoform X2 [K12812; EC 5.6.2.7]
108331860: pre-mRNA-splicing factor SLU7 isoform X1 [K12819]
108332087: serine/arginine-rich splicing factor SR34A isoform X1 [K12890]
108332142: splicing factor SF3a60 homolog [K12827]
108332286: uncharacterized protein LOC108332286 [K12826]
108332430: nuclear cap-binding protein subunit 2 [K12883]
108332454: pre-mRNA-splicing factor SPF27 homolog [K12861]
108333599: DExH-box ATP-dependent RNA helicase DExH12 [K12854; EC 5.6.2.6]
108333818: pre-mRNA-processing-splicing factor 8A [K12856]
108333899: pre-mRNA-splicing factor ATP-dependent RNA helicase DEAH7 [K12815; EC 5.6.2.6]
108333945: protein STABILIZED1 [K12855]
108334005: splicing factor U2af small subunit B [K12836]
108334155: splicing factor U2af large subunit A isoform X6 [K12837]
108334220: THO complex subunit 4A [K12881]
108334467: heterogeneous nuclear ribonucleoprotein 1 [K12741]
108334597: uncharacterized protein LOC108334597 [K12870]
108335093: thioredoxin-like protein YLS8 [K12859]
108335401: small nuclear ribonucleoprotein SmD3b [K11088]
108335650: uncharacterized protein LOC108335650 [K12874]
108335701: RNA-binding motif protein 25 isoform X1 [K12822]
108335770: U1 small nuclear ribonucleoprotein 70 kDa [K11093]
108335808: pre-mRNA-splicing factor ATP-dependent RNA helicase DEAH10 [K12818; EC 5.6.2.6]
108335814: heat shock 70 kDa protein 4 [K03283]
108335844: splicing factor U2af small subunit A [K12836]
108336099: U2 small nuclear ribonucleoprotein A' [K11092]
108336358: U2 small nuclear ribonucleoprotein B'' 2 [K11094]
108336361: serine/arginine-rich SC35-like splicing factor SCL30 [K12900]
108336376: protein BUD31 homolog 2 [K12873]
108336407: sm-like protein LSM8 [K12627]
108336855: uncharacterized protein LOC108336855 [K12845]
108337239: uncharacterized protein LOC108337239 [K12845]
108337367: THO complex subunit 4B [K12881]
108337974: probable pre-mRNA-splicing factor ATP-dependent RNA helicase DEAH5 [K12818; EC 5.6.2.6]
108338014: pre-mRNA splicing factor SR-like 1 isoform X1 [K12850]
108338158: UBP1-associated protein 2B [K12741]
108338178: pre-mRNA-processing protein 40A isoform X1 [K12821]
108338197: heat shock cognate 70 kDa protein 2 [K03283]
108338326: splicing factor 3B subunit 6-like protein [K12833]
108338377: uncharacterized protein LOC108338377 [K11086]
108338419: heat shock cognate 70 kDa protein 2 [K03283]
108338607: zinc finger CCCH domain-containing protein 40 [K12872]
108338641: uncharacterized protein LOC108338641 [K12847]
108338696: serine/arginine-rich splicing factor RSZ22-like isoform X1 [K12896]
108338707: transcription initiation factor TFIID subunit 15b [K13098]
108338798: uncharacterized protein LOC108338798 [K11096]
108338835: peptidyl-prolyl cis-trans isomerase CYP22 isoform X1 [K09567; EC 5.2.1.8]
108339248: uncharacterized protein LOC108339248 [K12863]
108339764: sm-like protein LSM7 [K12626]
108339998: thioredoxin-like protein YLS8 [K12859]
108340314: UBP1-associated protein 2C [K12741]
108340343: pre-mRNA-processing protein 40C isoform X1 [K12824]
108340398: cell division cycle 5-like protein [K12860]
108340453: small nuclear ribonucleoprotein SmD3b isoform X1 [K11088]
108340621: SART-1 family protein DOT2 [K11984]
108340914: pre-mRNA-splicing factor SLU7-A [K12819]
108341162: PHD finger-like domain-containing protein 5A [K12834]
108341746: DEAD-box ATP-dependent RNA helicase 20 isoform X1 [K12823; EC 5.6.2.7]
108342633: protein mago nashi homolog 2 [K12877]
108342648: heat shock 70 kDa protein 4 [K03283]
108342822: uncharacterized protein LOC108342822 [K12828]
108342869: DEAD-box ATP-dependent RNA helicase 46 [K12823; EC 5.6.2.7]
108342882: uncharacterized protein LOC108342882 [K12864]
108342909: uncharacterized protein LOC108342909 [K12816]
108343033: uncharacterized protein LOC108343033 [K12867]
108343061: protein RRC1 isoform X1 [K12842]
108343209: transcription initiation factor TFIID subunit 15b [K13098]
108343231: uncharacterized protein LOC108343231 [K12829]
108343235: uncharacterized protein LOC108343235 [K12741]
108343293: THO complex subunit 3 [K12880]
108343473: heat shock 70 kDa protein [K03283]
108343597: heat shock 70 kDa protein [K03283]
108343881: U1 small nuclear ribonucleoprotein A [K11091]
108344566: UBP1-associated protein 2C-like [K12741]
108344647: probable pre-mRNA-splicing factor ATP-dependent RNA helicase DEAH4 isoform X2 [K12818; EC 5.6.2.6]
108344860: sm-like protein LSM3A [K12622]
108345566: cell division cycle 5-like protein [K12860]
108345683: DEAD-box ATP-dependent RNA helicase 46 [K12823; EC 5.6.2.7]
108345765: UBP1-associated protein 2A [K12741]
108345956: SNW/SKI-interacting protein A [K06063]
108345978: U4/U6 small nuclear ribonucleoprotein Prp31 homolog [K12844]
108346240: protein mago nashi homolog [K12877]
108346358: DEAD-box ATP-dependent RNA helicase 20 isoform X1 [K12823; EC 5.6.2.7]
108346955: 110 kDa U5 small nuclear ribonucleoprotein component CLO [K12852]
108347500: uncharacterized protein LOC108347500 [K12839]
108347697: DEAD-box ATP-dependent RNA helicase 21 [K12858; EC 5.6.2.7]
108347701: serine/arginine-rich splicing factor RS41 [K12893]
108347987: uncharacterized protein LOC108347987 [K12817]
128193320: splicing factor U2af small subunit B-like [K12836]
128193325: sm-like protein LSM2 [K12621]
128193410: U1 spliceosomal RNA [K14276]
128194175: U1 spliceosomal RNA [K14276]
128194181: U1 spliceosomal RNA [K14276]
128194550: U2 spliceosomal RNA [K14277]
128194551: U2 spliceosomal RNA [K14277]
128194552: U2 spliceosomal RNA [K14277]
128194553: U2 spliceosomal RNA [K14277]
128194554: U2 spliceosomal RNA [K14277]
128194555: U2 spliceosomal RNA [K14277]
128194556: U5 spliceosomal RNA [K14279]
128194557: U5 spliceosomal RNA [K14279]
128194559: U5 spliceosomal RNA [K14279]
128194560: U5 spliceosomal RNA [K14279]
128194846: U4 spliceosomal RNA [K14278]
128194847: U5 spliceosomal RNA [K14279]
128194848: U5 spliceosomal RNA [K14279]
128194849: U5 spliceosomal RNA [K14279]
128194850: U5 spliceosomal RNA [K14279]
128194851: U5 spliceosomal RNA [K14279]
128194852: U5 spliceosomal RNA [K14279]
128194853: U6 spliceosomal RNA [K14280]
128194854: U6 spliceosomal RNA [K14280]
128194855: U6 spliceosomal RNA [K14280]
128194857: U4 spliceosomal RNA [K14278]
128194868: U4 spliceosomal RNA [K14278]
128194879: U4 spliceosomal RNA [K14278]
128194882: U5 spliceosomal RNA [K14279]
128195068: U2 spliceosomal RNA [K14277]
128195079: U2 spliceosomal RNA [K14277]
128195090: U2 spliceosomal RNA [K14277]
128195114: U5 spliceosomal RNA [K14279]
128195115: U5 spliceosomal RNA [K14279]
128195128: U2 spliceosomal RNA [K14277]
128195139: U2 spliceosomal RNA [K14277]
128195150: U2 spliceosomal RNA [K14277]
128195654: U1 spliceosomal RNA [K14276]
128195666: U5 spliceosomal RNA [K14279]
128195667: U6 spliceosomal RNA [K14280]
128195668: U6 spliceosomal RNA [K14280]
128195669: U6 spliceosomal RNA [K14280]
128195670: U1 spliceosomal RNA [K14276]
128195671: U6 spliceosomal RNA [K14280]
128195681: U1 spliceosomal RNA [K14276]
128195733: uncharacterized protein LOC128195733 [K12870]
128196040: uncharacterized protein LOC128196040 [K12870]
128196046: U4 spliceosomal RNA [K14278]
128196047: U4 spliceosomal RNA [K14278]
128196048: U5 spliceosomal RNA [K14279]
128196049: U5 spliceosomal RNA [K14279]
128196050: U5 spliceosomal RNA [K14279]
128196051: U6 spliceosomal RNA [K14280]
128196065: U1 spliceosomal RNA [K14276]
128196076: U2 spliceosomal RNA [K14277]
128196078: U2 spliceosomal RNA [K14277]
128196393: U5 spliceosomal RNA [K14279]
128196394: U5 spliceosomal RNA [K14279]
128196395: U5 spliceosomal RNA [K14279]
128196396: U6 spliceosomal RNA [K14280]
128196397: U6 spliceosomal RNA [K14280]
128197301: U2 spliceosomal RNA [K14277]
128197302: U2 spliceosomal RNA [K14277]
128197303: U2 spliceosomal RNA [K14277]
128197304: U2 spliceosomal RNA [K14277]
128197305: U2 spliceosomal RNA [K14277]
128197306: U2 spliceosomal RNA [K14277]
128197308: U4 spliceosomal RNA [K14278]
128197309: U6 spliceosomal RNA [K14280]
128197601: U1 spliceosomal RNA [K14276]
128197605: U1 spliceosomal RNA [K14276]
128197606: U1 spliceosomal RNA [K14276]
128197607: U1 spliceosomal RNA [K14276]
128197608: U1 spliceosomal RNA [K14276]
128197609: U1 spliceosomal RNA [K14276]
128197611: U2 spliceosomal RNA [K14277]
128197612: U2 spliceosomal RNA [K14277]
128197613: U2 spliceosomal RNA [K14277]
128197615: U2 spliceosomal RNA [K14277]
128197617: U4 spliceosomal RNA [K14278]
128197636: U1 spliceosomal RNA [K14276]
128197647: U1 spliceosomal RNA [K14276]
128197694: uncharacterized protein LOC128197694 [K12870]

This pathway is Spliceosome - Vigna angularis (adzuki bean).
KEGG pathway var03040
Class: Genetic Information Processing > Transcription

After transcription, eukaryotic mRNA precursors contain protein-coding exons and noncoding introns. In the following splicing, introns are excised and exons are joined by a macromolecular complex, the spliceosome. The standard spliceosome is made up of five small nuclear ribonucleoproteins (snRNPs), U1, U2, U4, U5, and U6 snRNPs, and several spliceosome-associated proteins (SAPs). Spliceosomes are not a simple stable complex, but a dynamic family of particles that assemble on the mRNA precursor and help fold it into a conformation that allows transesterification to proceed. Various spliceosome forms (e.g. A-, B- and C-complexes) have been identified.
